Organism: Trabulsiella odontotermitis. Proteins placed by automatic annotation (unreviewed entries).

Sub-pathway: IMP from hypoxanthine
Step 1 of 1: hypoxanthine phosphoribosyltransferase (EC 2.4.2.8). Genes: GM31_20080 (A0A0L0GWG1)
  IMP + diphosphate = hypoxanthine + 5-phospho-alpha-D-ribose 1-diphosphate [RHEA:17973]
  GMP + diphosphate = guanine + 5-phospho-alpha-D-ribose 1-diphosphate [RHEA:25424]

Sub-pathway: IMP from inosine
Step 1 of 1: inosine kinase (EC 2.7.1.73). Genes: gsk (GM31_03500, A0A0L0H2T2)
  inosine + ATP = IMP + ADP + H(+) [RHEA:21140]
  guanosine + ATP = GMP + ADP + H(+) [RHEA:27710]

Pathway: IMP biosynthesis via salvage pathway (purine metabolism) in Trabulsiella odontotermitis.
